One subsystem of Aeromonas_bestiarum_S24_bc24__testmultiplegenomes_RAST_fbamodel_SEED_model (TheMEMOLab/SalmonMicrobialGenomeAtlas_SMGA), a genome-scale metabolic model of Aeromonas bestiarum: 156 reactions and 244 genes (part 2 of 2).
The model file names no subsystems; reactions are grouped by the subsystem or pathway that their identifiers have in BiGG, VMH, KEGG or MetaCyc, so a group may be only a fragment of its pathway.

71. D alanine transport via proton symport, EC 2.A.3.1.-
   H+ [extracellular_0] + D-Alanine [extracellular_0] ⇌ H+ [cytosol_0] + D-Alanine [cytosol_0]
   Genes: Aeromonas_bestiarum_S24_bc24__testmultiplegenomes.RAST.CDS.1851

72. K plus importing ATPase, EC 3.6.3.10, 3.6.3.12, 7.2.2.d
   H2O [cytosol_0] + ATP [cytosol_0] + K+ [extracellular_0] → ADP [cytosol_0] + Phosphate [cytosol_0] + H+ [cytosol_0] + K+ [cytosol_0]
   Genes: Aeromonas_bestiarum_S24_bc24__testmultiplegenomes.RAST.CDS.596 or Aeromonas_bestiarum_S24_bc24__testmultiplegenomes.RAST.CDS.598 or Aeromonas_bestiarum_S24_bc24__testmultiplegenomes.RAST.CDS.595

73. iron (II) transport via diffusion (extracellular to periplasm)
   Fe2+ [cytosol_0] ⇌ Fe2+ [extracellular_0]
   Genes: Aeromonas_bestiarum_S24_bc24__testmultiplegenomes.RAST.CDS.2311

74. Maltose-ABC transport, EC 3.6.3.18, 3.6.3.19, 3.A.1.1.-
   H2O [cytosol_0] + ATP [cytosol_0] + Maltose [extracellular_0] → ADP [cytosol_0] + Phosphate [cytosol_0] + H+ [cytosol_0] + Maltose [cytosol_0]
   Genes: Aeromonas_bestiarum_S24_bc24__testmultiplegenomes.RAST.CDS.3387 or Aeromonas_bestiarum_S24_bc24__testmultiplegenomes.RAST.CDS.952 or Aeromonas_bestiarum_S24_bc24__testmultiplegenomes.RAST.CDS.3974 or Aeromonas_bestiarum_S24_bc24__testmultiplegenomes.RAST.CDS.3386 or Aeromonas_bestiarum_S24_bc24__testmultiplegenomes.RAST.CDS.953 or Aeromonas_bestiarum_S24_bc24__testmultiplegenomes.RAST.CDS.3384 or Aeromonas_bestiarum_S24_bc24__testmultiplegenomes.RAST.CDS.3385

75. Glycine betaine transport via ABC system, EC 3.A.1.12.-
   H2O [cytosol_0] + ATP [cytosol_0] + BET [extracellular_0] → ADP [cytosol_0] + Phosphate [cytosol_0] + H+ [cytosol_0] + BET [cytosol_0]
   Genes: Aeromonas_bestiarum_S24_bc24__testmultiplegenomes.RAST.CDS.1624 or Aeromonas_bestiarum_S24_bc24__testmultiplegenomes.RAST.CDS.1622 or Aeromonas_bestiarum_S24_bc24__testmultiplegenomes.RAST.CDS.1623

76. Glycine betaine transport via proton symport reversible, EC 2.A.1.6.-
   H+ [extracellular_0] + BET [extracellular_0] ⇌ H+ [cytosol_0] + BET [cytosol_0]
   Genes: Aeromonas_bestiarum_S24_bc24__testmultiplegenomes.RAST.CDS.283

77. Alanine Sodium symporter
   L-Alanine [extracellular_0] + Na+ [extracellular_0] → L-Alanine [cytosol_0] + Na+ [cytosol_0]
   Genes: Aeromonas_bestiarum_S24_bc24__testmultiplegenomes.RAST.CDS.1851

78. L-tryptophan transport in via proton symport, EC 2.A.3.1.-
   L-Tryptophan [extracellular_0] + H+ [extracellular_0] ⇌ L-Tryptophan [cytosol_0] + H+ [cytosol_0]
   Genes: (Aeromonas_bestiarum_S24_bc24__testmultiplegenomes.RAST.CDS.708 or Aeromonas_bestiarum_S24_bc24__testmultiplegenomes.RAST.CDS.711) or Aeromonas_bestiarum_S24_bc24__testmultiplegenomes.RAST.CDS.2368

79. sulfate transporting ATPase, EC 3.6.3.25
   H2O [cytosol_0] + ATP [cytosol_0] + Sulfate [extracellular_0] → ADP [cytosol_0] + Phosphate [cytosol_0] + Sulfate [cytosol_0] + H+ [cytosol_0]
   Genes: (Aeromonas_bestiarum_S24_bc24__testmultiplegenomes.RAST.CDS.67 and Aeromonas_bestiarum_S24_bc24__testmultiplegenomes.RAST.CDS.69 and Aeromonas_bestiarum_S24_bc24__testmultiplegenomes.RAST.CDS.66 and Aeromonas_bestiarum_S24_bc24__testmultiplegenomes.RAST.CDS.65) or Aeromonas_bestiarum_S24_bc24__testmultiplegenomes.RAST.CDS.3916

80. ATP phosphohydrolase ferric ion transporting, EC 3.6.3.30, 7.2.2.e
   H2O [cytosol_0] + ATP [cytosol_0] + fe3 [extracellular_0] → ADP [cytosol_0] + Phosphate [cytosol_0] + H+ [cytosol_0] + fe3 [cytosol_0]
   Genes: unknown gene

81. Tetradecanoate transport via proton symport
   H+ [extracellular_0] + Myristic acid [extracellular_0] ⇌ H+ [cytosol_0] + Myristic acid [cytosol_0]
   Genes: Aeromonas_bestiarum_S24_bc24__testmultiplegenomes.RAST.CDS.2991 or Aeromonas_bestiarum_S24_bc24__testmultiplegenomes.RAST.CDS.2990

82. manganese transport in via proton symport, EC 2.A.55.-.-
   Mn2+ [extracellular_0] + H+ [extracellular_0] → Mn2+ [cytosol_0] + H+ [cytosol_0]
   Genes: Aeromonas_bestiarum_S24_bc24__testmultiplegenomes.RAST.CDS.4482

83. cobalt (Co+2) transport via diffusion (extracellular to periplasm)
   Co2+ [cytosol_0] ⇌ Co2+ [extracellular_0]
   Genes: Aeromonas_bestiarum_S24_bc24__testmultiplegenomes.RAST.CDS.146 or Aeromonas_bestiarum_S24_bc24__testmultiplegenomes.RAST.CDS.3128

84. L-methionine S-oxide transport via ABC system
   H2O [cytosol_0] + ATP [cytosol_0] + L-Methionine S-oxide [extracellular_0] → ADP [cytosol_0] + Phosphate [cytosol_0] + H+ [cytosol_0] + L-Methionine S-oxide [cytosol_0]
   Genes: Aeromonas_bestiarum_S24_bc24__testmultiplegenomes.RAST.CDS.4272 and (Aeromonas_bestiarum_S24_bc24__testmultiplegenomes.RAST.CDS.4273 or Aeromonas_bestiarum_S24_bc24__testmultiplegenomes.RAST.CDS.2381)

85. Mercury (Hg+2) ABC transporter (periplasm)
   H2O [cytosol_0] + ATP [cytosol_0] + Hg2+ [cytosol_0] → ADP [cytosol_0] + Phosphate [cytosol_0] + H+ [cytosol_0] + Hg2+ [extracellular_0]
   Genes: Aeromonas_bestiarum_S24_bc24__testmultiplegenomes.RAST.CDS.756 or Aeromonas_bestiarum_S24_bc24__testmultiplegenomes.RAST.CDS.4567

86. D-malate transport in via proton symport
   H+ [extracellular_0] + D-Malate [extracellular_0] ⇌ H+ [cytosol_0] + D-Malate [cytosol_0]
   Genes: Aeromonas_bestiarum_S24_bc24__testmultiplegenomes.RAST.CDS.1845 or Aeromonas_bestiarum_S24_bc24__testmultiplegenomes.RAST.CDS.2463

87. Fe(III)dicitrate-ABC transport, EC 3.6.3.34, 7.2.2.r
   H2O [cytosol_0] + ATP [cytosol_0] + Fe(III)dicitrate [extracellular_0] → ADP [cytosol_0] + Phosphate [cytosol_0] + H+ [cytosol_0] + Fe(III)dicitrate [cytosol_0]
   Genes: Aeromonas_bestiarum_S24_bc24__testmultiplegenomes.RAST.CDS.3137

88. ATP phosphohydrolase polar amino acid importing, EC 3.6.3.21, 3.A.1.3.-
   H2O [cytosol_0] + ATP [cytosol_0] + L-Arginine [extracellular_0] → ADP [cytosol_0] + Phosphate [cytosol_0] + L-Arginine [cytosol_0] + H+ [cytosol_0]
   Genes: Aeromonas_bestiarum_S24_bc24__testmultiplegenomes.RAST.CDS.4537 or Aeromonas_bestiarum_S24_bc24__testmultiplegenomes.RAST.CDS.4539 or Aeromonas_bestiarum_S24_bc24__testmultiplegenomes.RAST.CDS.4536 or Aeromonas_bestiarum_S24_bc24__testmultiplegenomes.RAST.CDS.3367 or Aeromonas_bestiarum_S24_bc24__testmultiplegenomes.RAST.CDS.4538

89. arginine/ornithine antiporter (periplasm)
   L-Arginine [extracellular_0] + Ornithine [cytosol_0] ⇌ L-Arginine [cytosol_0] + Ornithine [extracellular_0]
   Genes: Aeromonas_bestiarum_S24_bc24__testmultiplegenomes.RAST.CDS.137 or Aeromonas_bestiarum_S24_bc24__testmultiplegenomes.RAST.CDS.858 or Aeromonas_bestiarum_S24_bc24__testmultiplegenomes.RAST.CDS.2951 or Aeromonas_bestiarum_S24_bc24__testmultiplegenomes.RAST.CDS.2193 or Aeromonas_bestiarum_S24_bc24__testmultiplegenomes.RAST.CDS.3059 or Aeromonas_bestiarum_S24_bc24__testmultiplegenomes.RAST.CDS.2438

90. ARGt2
   L-Arginine [extracellular_0] + H+ [extracellular_0] ⇌ L-Arginine [cytosol_0] + H+ [cytosol_0]
   Genes: unknown gene

91. ornithine transport via ABC system, EC 3.6.3.21
   H2O [cytosol_0] + ATP [cytosol_0] + Ornithine [extracellular_0] → ADP [cytosol_0] + Phosphate [cytosol_0] + Ornithine [cytosol_0] + H+ [cytosol_0]
   Genes: Aeromonas_bestiarum_S24_bc24__testmultiplegenomes.RAST.CDS.2600 or Aeromonas_bestiarum_S24_bc24__testmultiplegenomes.RAST.CDS.3367 or Aeromonas_bestiarum_S24_bc24__testmultiplegenomes.RAST.CDS.3366

92. monosaccharide transporting ATPase, EC 3.6.3.17
   H2O [cytosol_0] + ATP [cytosol_0] + D-Ribose [extracellular_0] → ADP [cytosol_0] + Phosphate [cytosol_0] + H+ [cytosol_0] + D-Ribose [cytosol_0]
   Genes: Aeromonas_bestiarum_S24_bc24__testmultiplegenomes.RAST.CDS.2817 or Aeromonas_bestiarum_S24_bc24__testmultiplegenomes.RAST.CDS.2816 or Aeromonas_bestiarum_S24_bc24__testmultiplegenomes.RAST.CDS.2819 or Aeromonas_bestiarum_S24_bc24__testmultiplegenomes.RAST.CDS.2818

93. Hypoxanthine ion-coupled transport
   H+ [extracellular_0] + HYXN [extracellular_0] ⇌ H+ [cytosol_0] + HYXN [cytosol_0]
   Genes: Aeromonas_bestiarum_S24_bc24__testmultiplegenomes.RAST.CDS.2960 or Aeromonas_bestiarum_S24_bc24__testmultiplegenomes.RAST.CDS.929

94. thiosulfate transport via ABC system, EC 3.6.3.25, 7.3.2.d
   H2O [cytosol_0] + ATP [cytosol_0] + H2S2O3 [extracellular_0] → ADP [cytosol_0] + Phosphate [cytosol_0] + H+ [cytosol_0] + H2S2O3 [cytosol_0]
   Genes: Aeromonas_bestiarum_S24_bc24__testmultiplegenomes.RAST.CDS.65 or Aeromonas_bestiarum_S24_bc24__testmultiplegenomes.RAST.CDS.69

95. maltohexaose transport via ABC system (periplasm)
   H2O [cytosol_0] + ATP [cytosol_0] + Maltohexaose [extracellular_0] → ADP [cytosol_0] + Phosphate [cytosol_0] + H+ [cytosol_0] + Maltohexaose [cytosol_0]
   Genes: Aeromonas_bestiarum_S24_bc24__testmultiplegenomes.RAST.CDS.3974 or Aeromonas_bestiarum_S24_bc24__testmultiplegenomes.RAST.CDS.3384

96. TYRt6, EC 2.A.3.1.-
   H+ [extracellular_0] + L-Tyrosine [extracellular_0] ⇌ H+ [cytosol_0] + L-Tyrosine [cytosol_0]
   Genes: Aeromonas_bestiarum_S24_bc24__testmultiplegenomes.RAST.CDS.2368 or Aeromonas_bestiarum_S24_bc24__testmultiplegenomes.RAST.CDS.2784

97. Vitamin ABC transport
   H2O [cytosol_0] + ATP [cytosol_0] + Vitamin B12 [extracellular_0] → ADP [cytosol_0] + Phosphate [cytosol_0] + H+ [cytosol_0] + Vitamin B12 [cytosol_0]
   Genes: Aeromonas_bestiarum_S24_bc24__testmultiplegenomes.RAST.CDS.3330 or Aeromonas_bestiarum_S24_bc24__testmultiplegenomes.RAST.CDS.2319 or Aeromonas_bestiarum_S24_bc24__testmultiplegenomes.RAST.CDS.2320

98. choline transport via proton symport (periplasm)
   H+ [extracellular_0] + Choline [extracellular_0] ⇌ H+ [cytosol_0] + Choline [cytosol_0]
   Genes: Aeromonas_bestiarum_S24_bc24__testmultiplegenomes.RAST.CDS.1262

99. Uracil permease, EC 2.A.40.-.-
   H+ [extracellular_0] + Uracil [extracellular_0] ⇌ H+ [cytosol_0] + Uracil [cytosol_0]
   Genes: Aeromonas_bestiarum_S24_bc24__testmultiplegenomes.RAST.CDS.1936 or Aeromonas_bestiarum_S24_bc24__testmultiplegenomes.RAST.CDS.1936

100. ATP phosphohydrolase polar amino acid importing, EC 3.6.3.21, 7.4.2.1
   H2O [cytosol_0] + ATP [cytosol_0] + L-Glutamine [extracellular_0] → ADP [cytosol_0] + Phosphate [cytosol_0] + L-Glutamine [cytosol_0] + H+ [cytosol_0]
   Genes: Aeromonas_bestiarum_S24_bc24__testmultiplegenomes.RAST.CDS.2197 or (Aeromonas_bestiarum_S24_bc24__testmultiplegenomes.RAST.CDS.4426 or Aeromonas_bestiarum_S24_bc24__testmultiplegenomes.RAST.CDS.4427)

101. L-glutamine reversible transport via proton symport
   L-Glutamine [extracellular_0] + H+ [extracellular_0] ⇌ L-Glutamine [cytosol_0] + H+ [cytosol_0]
   Genes: unknown gene

102. Octadecanoate transport via proton symport
   H+ [extracellular_0] + ocdca [extracellular_0] ⇌ H+ [cytosol_0] + ocdca [cytosol_0]
   Genes: Aeromonas_bestiarum_S24_bc24__testmultiplegenomes.RAST.CDS.2990 or Aeromonas_bestiarum_S24_bc24__testmultiplegenomes.RAST.CDS.2991

103. Methanol diffusion
   Methanol [extracellular_0] ⇌ Methanol [cytosol_0]
   Genes: unknown gene

104. Potassium uptake, EC 1.A.1.-.-
   K+ [cytosol_0] → K+ [extracellular_0]
   Genes: Aeromonas_bestiarum_S24_bc24__testmultiplegenomes.RAST.CDS.218

105. thiamine transport via ABC system, EC 7.6.2.p
   H2O [cytosol_0] + ATP [cytosol_0] + Thiamin [extracellular_0] → ADP [cytosol_0] + Phosphate [cytosol_0] + H+ [cytosol_0] + Thiamin [cytosol_0]
   Genes: Aeromonas_bestiarum_S24_bc24__testmultiplegenomes.RAST.CDS.4313 and Aeromonas_bestiarum_S24_bc24__testmultiplegenomes.RAST.CDS.4312 and Aeromonas_bestiarum_S24_bc24__testmultiplegenomes.RAST.CDS.4314

106. Thiamine transporter
   Thiamin [extracellular_0] + H+ [extracellular_0] ⇌ Thiamin [cytosol_0] + H+ [cytosol_0]
   Genes: unknown gene

107. PHEt6, EC 2.A.3.1.-
   L-Phenylalanine [extracellular_0] + H+ [extracellular_0] ⇌ L-Phenylalanine [cytosol_0] + H+ [cytosol_0]
   Genes: Aeromonas_bestiarum_S24_bc24__testmultiplegenomes.RAST.CDS.2368

108. Maltose permease MAL31, EC 2.A.56.-.-
   H+ [extracellular_0] + L-Malate [extracellular_0] ⇌ H+ [cytosol_0] + L-Malate [cytosol_0]
   Genes: Aeromonas_bestiarum_S24_bc24__testmultiplegenomes.RAST.CDS.3899 or Aeromonas_bestiarum_S24_bc24__testmultiplegenomes.RAST.CDS.3590 or Aeromonas_bestiarum_S24_bc24__testmultiplegenomes.RAST.CDS.4329

109. Fucose 1-phosphate transport via phosphate antiport
   2 Phosphate [cytosol_0] + L-Fucose 1-phosphate [extracellular_0] ⇌ 2 Phosphate [extracellular_0] + L-Fucose 1-phosphate [cytosol_0]
   Genes: Aeromonas_bestiarum_S24_bc24__testmultiplegenomes.RAST.CDS.3685

110. adenine transport in via proton symport
   H+ [extracellular_0] + Adenine [extracellular_0] ⇌ H+ [cytosol_0] + Adenine [cytosol_0]
   Genes: Aeromonas_bestiarum_S24_bc24__testmultiplegenomes.RAST.CDS.4235

111. L-cystine transport via ABC system, EC 3.A.1.3.-
   H2O [cytosol_0] + ATP [cytosol_0] + L-Cystine [extracellular_0] ⇌ ADP [cytosol_0] + Phosphate [cytosol_0] + H+ [cytosol_0] + L-Cystine [cytosol_0]
   Genes: Aeromonas_bestiarum_S24_bc24__testmultiplegenomes.RAST.CDS.2355 or Aeromonas_bestiarum_S24_bc24__testmultiplegenomes.RAST.CDS.2354 or Aeromonas_bestiarum_S24_bc24__testmultiplegenomes.RAST.CDS.2353

112. ATP phosphohydrolase (disaccharide-importing), EC 3.6.3.18
   H2O [cytosol_0] + ATP [cytosol_0] + Chitobiose [extracellular_0] → ADP [cytosol_0] + Phosphate [cytosol_0] + H+ [cytosol_0] + Chitobiose [cytosol_0]
   Genes: Aeromonas_bestiarum_S24_bc24__testmultiplegenomes.RAST.CDS.1899 or Aeromonas_bestiarum_S24_bc24__testmultiplegenomes.RAST.CDS.1904 or (Aeromonas_bestiarum_S24_bc24__testmultiplegenomes.RAST.CDS.1903 or Aeromonas_bestiarum_S24_bc24__testmultiplegenomes.RAST.CDS.1902) or Aeromonas_bestiarum_S24_bc24__testmultiplegenomes.RAST.CDS.1900 or Aeromonas_bestiarum_S24_bc24__testmultiplegenomes.RAST.CDS.1901

113. Adenosylcobalamin transport via ABC system (periplasm), EC 3.6.3.33
   H2O [cytosol_0] + ATP [cytosol_0] + Calomide [extracellular_0] → ADP [cytosol_0] + Phosphate [cytosol_0] + H+ [cytosol_0] + Calomide [cytosol_0]
   Genes: Aeromonas_bestiarum_S24_bc24__testmultiplegenomes.RAST.CDS.2319 or Aeromonas_bestiarum_S24_bc24__testmultiplegenomes.RAST.CDS.3330 or Aeromonas_bestiarum_S24_bc24__testmultiplegenomes.RAST.CDS.2320

114. D-alanyl-D-alanine (DalaDala) transport via ABC system (periplasm), EC 3.6.3.23
   H2O [cytosol_0] + ATP [cytosol_0] + Ala-Ala [extracellular_0] → ADP [cytosol_0] + Phosphate [cytosol_0] + H+ [cytosol_0] + Ala-Ala [cytosol_0]
   Genes: Aeromonas_bestiarum_S24_bc24__testmultiplegenomes.RAST.CDS.1681 or Aeromonas_bestiarum_S24_bc24__testmultiplegenomes.RAST.CDS.1678

115. Chlorideproton antiport
   H+ [cytosol_0] + 2 Cl- [extracellular_0] ⇌ H+ [extracellular_0] + 2 Cl- [cytosol_0]
   Genes: Aeromonas_bestiarum_S24_bc24__testmultiplegenomes.RAST.CDS.1454

116. L-cysteine reversible transport via proton symport
   L-Cysteine [extracellular_0] + H+ [extracellular_0] ⇌ H+ [cytosol_0] + L-Cysteine [cytosol_0]
   Genes: unknown gene

117. S adenosylmethionine permease SAM3
   H+ [extracellular_0] + S-Adenosyl-L-methionine [extracellular_0] ⇌ S-Adenosyl-L-methionine [cytosol_0] + H+ [cytosol_0]
   Genes: unknown gene

118. Biotin uptake
   H+ [extracellular_0] + BIOT [extracellular_0] ⇌ BIOT [cytosol_0] + H+ [cytosol_0]
   Genes: unknown gene

119. riboflavin transport in via proton symport
   H+ [extracellular_0] + Riboflavin [extracellular_0] ⇌ Riboflavin [cytosol_0] + H+ [cytosol_0]
   Genes: unknown gene

120. L-asparagine transport in via proton symport
   H+ [extracellular_0] + L-Asparagine [extracellular_0] ⇌ L-Asparagine [cytosol_0] + H+ [cytosol_0]
   Genes: unknown gene

121. folate transport via proton simport
   H+ [extracellular_0] + Folate [extracellular_0] ⇌ Folate [cytosol_0] + H+ [cytosol_0]
   Genes: unknown gene

122. Pyridoxal transport
   Pyridoxal [extracellular_0] ⇌ Pyridoxal [cytosol_0]
   Genes: unknown gene

123. THRt2
   L-Threonine [extracellular_0] + H+ [extracellular_0] ⇌ H+ [cytosol_0] + L-Threonine [cytosol_0]
   Genes: unknown gene

124. glycine transport in/out via proton symport, EC 2.A.3.1.-
   Glycine [extracellular_0] + H+ [extracellular_0] ⇌ H+ [cytosol_0] + Glycine [cytosol_0]
   Genes: unknown gene

125. Nicotinate transport Plasma membrane
   Niacin [extracellular_0] ⇌ Niacin [cytosol_0]
   Genes: unknown gene

126. Copper transporting ATPase, EC 3.6.3.-, 3.6.3.4, 3.A.3.-.-
   H2O [cytosol_0] + ATP [cytosol_0] + Cu2+ [cytosol_0] → ADP [cytosol_0] + Phosphate [cytosol_0] + Cu2+ [extracellular_0] + H+ [cytosol_0]
   Genes: Aeromonas_bestiarum_S24_bc24__testmultiplegenomes.RAST.CDS.756 or Aeromonas_bestiarum_S24_bc24__testmultiplegenomes.RAST.CDS.2828 or Aeromonas_bestiarum_S24_bc24__testmultiplegenomes.RAST.CDS.4567

127. Copper transport via ABC system
   H2O [cytosol_0] + ATP [cytosol_0] + Cu2+ [extracellular_0] → ADP [cytosol_0] + Phosphate [cytosol_0] + Cu2+ [cytosol_0] + H+ [cytosol_0]
   Genes: Aeromonas_bestiarum_S24_bc24__testmultiplegenomes.RAST.CDS.2828 or Aeromonas_bestiarum_S24_bc24__testmultiplegenomes.RAST.CDS.4567 or Aeromonas_bestiarum_S24_bc24__testmultiplegenomes.RAST.CDS.756

128. Na plus Proline L symporter
   L-Proline [extracellular_0] + Na+ [extracellular_0] ⇌ L-Proline [cytosol_0] + Na+ [cytosol_0]
   Genes: Aeromonas_bestiarum_S24_bc24__testmultiplegenomes.RAST.CDS.1387

129. L-proline transport via diffusion (extracellular to periplasm)
   L-Proline [cytosol_0] → L-Proline [extracellular_0]
   Genes: Aeromonas_bestiarum_S24_bc24__testmultiplegenomes.RAST.CDS.283

130. nonpolar amino acid transporting ATPase, EC 3.6.3.22
   H2O [cytosol_0] + ATP [cytosol_0] + L-Proline [extracellular_0] → ADP [cytosol_0] + Phosphate [cytosol_0] + H+ [cytosol_0] + L-Proline [cytosol_0]
   Genes: Aeromonas_bestiarum_S24_bc24__testmultiplegenomes.RAST.CDS.1622 or Aeromonas_bestiarum_S24_bc24__testmultiplegenomes.RAST.CDS.1623 or Aeromonas_bestiarum_S24_bc24__testmultiplegenomes.RAST.CDS.1624

131. L-proline transport in via proton symport
   H+ [cytosol_0] + L-Proline [cytosol_0] → H+ [extracellular_0] + L-Proline [extracellular_0]
   Genes: Aeromonas_bestiarum_S24_bc24__testmultiplegenomes.RAST.CDS.283

132. Lysine/Cadaverine antiporter (periplasm)
   L-Lysine [extracellular_0] + H+ [extracellular_0] + Cadaverine [cytosol_0] ⇌ L-Lysine [cytosol_0] + H+ [cytosol_0] + Cadaverine [extracellular_0]
   Genes: Aeromonas_bestiarum_S24_bc24__testmultiplegenomes.RAST.CDS.3945

133. L lysine transport out via proton antiport reversible
   L-Lysine [cytosol_0] + H+ [extracellular_0] ⇌ L-Lysine [extracellular_0] + H+ [cytosol_0]
   Genes: Aeromonas_bestiarum_S24_bc24__testmultiplegenomes.RAST.CDS.4086 or Aeromonas_bestiarum_S24_bc24__testmultiplegenomes.RAST.CDS.3606 or Aeromonas_bestiarum_S24_bc24__testmultiplegenomes.RAST.CDS.469 or Aeromonas_bestiarum_S24_bc24__testmultiplegenomes.RAST.CDS.1378 or Aeromonas_bestiarum_S24_bc24__testmultiplegenomes.RAST.CDS.1377 or Aeromonas_bestiarum_S24_bc24__testmultiplegenomes.RAST.CDS.693

134. ATP phosphohydrolase polar amino acid importing, EC 3.6.3.21
   H2O [cytosol_0] + ATP [cytosol_0] + L-Lysine [extracellular_0] → ADP [cytosol_0] + Phosphate [cytosol_0] + L-Lysine [cytosol_0] + H+ [cytosol_0]
   Genes: Aeromonas_bestiarum_S24_bc24__testmultiplegenomes.RAST.CDS.2600 or Aeromonas_bestiarum_S24_bc24__testmultiplegenomes.RAST.CDS.3366

135. Na plus glutamate symport
   L-Glutamate [extracellular_0] + Na+ [extracellular_0] ⇌ L-Glutamate [cytosol_0] + Na+ [cytosol_0]
   Genes: Aeromonas_bestiarum_S24_bc24__testmultiplegenomes.RAST.CDS.1632 or Aeromonas_bestiarum_S24_bc24__testmultiplegenomes.RAST.CDS.343 or Aeromonas_bestiarum_S24_bc24__testmultiplegenomes.RAST.CDS.1633

136. GLUt2
   L-Glutamate [cytosol_0] + H+ [cytosol_0] → L-Glutamate [extracellular_0] + H+ [extracellular_0]
   Genes: Aeromonas_bestiarum_S24_bc24__testmultiplegenomes.RAST.CDS.2996

137. nonpolar amino acid transporting ATPase, EC 3.6.3.22
   H2O [cytosol_0] + ATP [cytosol_0] + L-Leucine [extracellular_0] → ADP [cytosol_0] + Phosphate [cytosol_0] + H+ [cytosol_0] + L-Leucine [cytosol_0]
   Genes: Aeromonas_bestiarum_S24_bc24__testmultiplegenomes.RAST.CDS.698 or Aeromonas_bestiarum_S24_bc24__testmultiplegenomes.RAST.CDS.696 or Aeromonas_bestiarum_S24_bc24__testmultiplegenomes.RAST.CDS.701 or Aeromonas_bestiarum_S24_bc24__testmultiplegenomes.RAST.CDS.700 or Aeromonas_bestiarum_S24_bc24__testmultiplegenomes.RAST.CDS.695

138. L-leucine transport in via proton antiport (vacuolar)
   H+ [extracellular_0] + L-Leucine [cytosol_0] ⇌ H+ [cytosol_0] + L-Leucine [extracellular_0]
   Genes: Aeromonas_bestiarum_S24_bc24__testmultiplegenomes.RAST.CDS.3939

139. Branched chain amino acid:H+ symporter (Leucine)
   H+ [extracellular_0] + L-Leucine [extracellular_0] → L-Leucine [cytosol_0] + H+ [cytosol_0]
   Genes: unknown gene

140. nonpolar amino acid transporting ATPase, EC 3.6.3.22
   H2O [cytosol_0] + ATP [cytosol_0] + L-Methionine [extracellular_0] → ADP [cytosol_0] + Phosphate [cytosol_0] + L-Methionine [cytosol_0] + H+ [cytosol_0]
   Genes: (Aeromonas_bestiarum_S24_bc24__testmultiplegenomes.RAST.CDS.4272 and (Aeromonas_bestiarum_S24_bc24__testmultiplegenomes.RAST.CDS.4273 or Aeromonas_bestiarum_S24_bc24__testmultiplegenomes.RAST.CDS.2381)) or Aeromonas_bestiarum_S24_bc24__testmultiplegenomes.RAST.CDS.4271

141. L-methionine transport out via proton antiport
   L-Methionine [cytosol_0] + H+ [extracellular_0] ⇌ L-Methionine [extracellular_0] + H+ [cytosol_0]
   Genes: Aeromonas_bestiarum_S24_bc24__testmultiplegenomes.RAST.CDS.3939

142. L-methionine reversible transport via proton symport
   H+ [extracellular_0] + L-Methionine [extracellular_0] → H+ [cytosol_0] + L-Methionine [cytosol_0]
   Genes: unknown gene

143. zinc transport via ABC system, EC 3.A.1.15.-, 7.2.2.s
   H2O [cytosol_0] + ATP [cytosol_0] + Zn2+ [extracellular_0] → ADP [cytosol_0] + Phosphate [cytosol_0] + Zn2+ [cytosol_0] + H+ [cytosol_0]
   Genes: Aeromonas_bestiarum_S24_bc24__testmultiplegenomes.RAST.CDS.1253 or Aeromonas_bestiarum_S24_bc24__testmultiplegenomes.RAST.CDS.1251 or Aeromonas_bestiarum_S24_bc24__testmultiplegenomes.RAST.CDS.1252

144. ZN2t4
   Zn2+ [cytosol_0] + H+ [extracellular_0] + K+ [extracellular_0] ⇌ Zn2+ [extracellular_0] + H+ [cytosol_0] + K+ [cytosol_0]
   Genes: Aeromonas_bestiarum_S24_bc24__testmultiplegenomes.RAST.CDS.4570

145. spermidine transport via ABC system, EC 3.6.3.31
   H2O [cytosol_0] + ATP [cytosol_0] + Spermidine [extracellular_0] → ADP [cytosol_0] + Phosphate [cytosol_0] + H+ [cytosol_0] + Spermidine [cytosol_0]
   Genes: (Aeromonas_bestiarum_S24_bc24__testmultiplegenomes.RAST.CDS.806 and Aeromonas_bestiarum_S24_bc24__testmultiplegenomes.RAST.CDS.808 and Aeromonas_bestiarum_S24_bc24__testmultiplegenomes.RAST.CDS.807) or Aeromonas_bestiarum_S24_bc24__testmultiplegenomes.RAST.CDS.1178 or Aeromonas_bestiarum_S24_bc24__testmultiplegenomes.RAST.CDS.1181 or Aeromonas_bestiarum_S24_bc24__testmultiplegenomes.RAST.CDS.1180 or Aeromonas_bestiarum_S24_bc24__testmultiplegenomes.RAST.CDS.1179

146. spermidine transport in via proton antiport
   H+ [extracellular_0] + Spermidine [cytosol_0] ⇌ H+ [cytosol_0] + Spermidine [extracellular_0]
   Genes: Aeromonas_bestiarum_S24_bc24__testmultiplegenomes.RAST.CDS.1446 or Aeromonas_bestiarum_S24_bc24__testmultiplegenomes.RAST.CDS.1445

147. Pantothenate sodium symporter (periplasm)
   PAN [extracellular_0] + Na+ [extracellular_0] ⇌ PAN [cytosol_0] + Na+ [cytosol_0]
   Genes: Aeromonas_bestiarum_S24_bc24__testmultiplegenomes.RAST.CDS.1648

148. Pantothenate reversible transport via proton symport
   H+ [cytosol_0] + PAN [cytosol_0] → PAN [extracellular_0] + H+ [extracellular_0]
   Genes: unknown gene

149. Mg2 plus importing ATPase, EC 3.6.3.2, 7.2.2.m
   H2O [cytosol_0] + ATP [cytosol_0] + Mg [extracellular_0] → ADP [cytosol_0] + Phosphate [cytosol_0] + H+ [cytosol_0] + Mg [cytosol_0]
   Genes: unknown gene

150. magnesium transport in/out via permease (no H+), EC 1.A.35.-.-
   Mg [cytosol_0] ⇌ Mg [extracellular_0]
   Genes: Aeromonas_bestiarum_S24_bc24__testmultiplegenomes.RAST.CDS.3128 or Aeromonas_bestiarum_S24_bc24__testmultiplegenomes.RAST.CDS.146

151. nonpolar amino acid transporting ATPase, EC 3.6.3.22
   H2O [cytosol_0] + ATP [cytosol_0] + L-Isoleucine [extracellular_0] → ADP [cytosol_0] + Phosphate [cytosol_0] + H+ [cytosol_0] + L-Isoleucine [cytosol_0]
   Genes: Aeromonas_bestiarum_S24_bc24__testmultiplegenomes.RAST.CDS.698 or Aeromonas_bestiarum_S24_bc24__testmultiplegenomes.RAST.CDS.696 or Aeromonas_bestiarum_S24_bc24__testmultiplegenomes.RAST.CDS.701 or Aeromonas_bestiarum_S24_bc24__testmultiplegenomes.RAST.CDS.700 or Aeromonas_bestiarum_S24_bc24__testmultiplegenomes.RAST.CDS.695

152. L-isoleucine transport in via proton antiport (vacuolar)
   H+ [extracellular_0] + L-Isoleucine [cytosol_0] ⇌ H+ [cytosol_0] + L-Isoleucine [extracellular_0]
   Genes: Aeromonas_bestiarum_S24_bc24__testmultiplegenomes.RAST.CDS.3939

153. Branched chain amino acid:H+ symporter (Isoleucine)
   L-Isoleucine [extracellular_0] + H+ [extracellular_0] → H+ [cytosol_0] + L-Isoleucine [cytosol_0]
   Genes: unknown gene

154. nonpolar amino acid transporting ATPase, EC 3.6.3.22
   H2O [cytosol_0] + ATP [cytosol_0] + L-Valine [extracellular_0] → ADP [cytosol_0] + Phosphate [cytosol_0] + H+ [cytosol_0] + L-Valine [cytosol_0]
   Genes: Aeromonas_bestiarum_S24_bc24__testmultiplegenomes.RAST.CDS.698 or Aeromonas_bestiarum_S24_bc24__testmultiplegenomes.RAST.CDS.696 or Aeromonas_bestiarum_S24_bc24__testmultiplegenomes.RAST.CDS.701 or Aeromonas_bestiarum_S24_bc24__testmultiplegenomes.RAST.CDS.700 or Aeromonas_bestiarum_S24_bc24__testmultiplegenomes.RAST.CDS.695

155. L-valine:proton antiport
   H+ [extracellular_0] + L-Valine [cytosol_0] ⇌ H+ [cytosol_0] + L-Valine [extracellular_0]
   Genes: Aeromonas_bestiarum_S24_bc24__testmultiplegenomes.RAST.CDS.3939

156. L-valine transport in via proton symport
   H+ [extracellular_0] + L-Valine [extracellular_0] → H+ [cytosol_0] + L-Valine [cytosol_0]
   Genes: unknown gene

Subsystem: Transport